Carbohydrate-active enzymes of one genome, by CAZy family (locus or protein name [GenBank protein]).
Glycoside Hydrolases (GH) in 47 proteins; GlycosylTransferases (GT) in 23 proteins; Polysaccharide Lyases (PL) in 3 proteins; Carbohydrate Esterases (CE) in 5 proteins; Carbohydrate-Binding Modules (CBM) in 11 proteins

GH2 (4): NQ538_12680 [UWO10103.1]; NQ538_00050 [UWO10613.1]; NQ538_11975 [UWO09978.1]; NQ538_01500 [UWO10878.1]
GH2+CBM32 (1): NQ538_13275 [UWO10220.1]
GH3 (1): NQ538_15080 [UWO10550.1]
GH13 (5): NQ538_14780 [UWO12088.1]; NQ538_02490 (GtfA) [UWO11052.1]; NQ538_15125 [UWO10559.1]; NQ538_03055 [UWO11153.1]; NQ538_12445 [UWO10058.1]
GH18 (1): NQ538_02575 [UWO11066.1]
GH20 (1): NQ538_14745 [UWO10485.1]
GH23 (1): NQ538_01340 [UWO10847.1]
GH25 (2): NQ538_11780 [UWO09944.1]; NQ538_04585 [UWO11430.1]
GH29 (1): NQ538_14920 (fragment) [UWO10518.1]
GH31 (1): NQ538_11175 [UWO09827.1]
GH32 (3): NQ538_15135 [UWO10561.1]; NQ538_02525 [UWO11057.1]; NQ538_02220 [UWO11001.1]
GH36 (1): NQ538_02485 [UWO11051.1]
GH38 (2): NQ538_15085 [UWO10551.1]; NQ538_08290 [UWO09288.1]
GH43 (1): NQ538_02895 [UWO11125.1]
GH43+CBM91 (1): NQ538_02080 [UWO10974.1]
GH53+CBM13 (1): NQ538_01505 [UWO10879.1]
GH77 (1): NQ538_00860 (MalQ) [UWO10753.1]
GH84+CBM32+CBM32 (1): NQ538_04970 [UWO11506.1]
GH88 (3): NQ538_02950 [UWO11133.1]; NQ538_02110 [UWO10980.1]; NQ538_02905 [UWO12011.1]
GH91 (1): NQ538_02535 [UWO11059.1]
GH95 (2): NQ538_05560 [UWO11617.1]; NQ538_14955 [UWO10525.1]
GH101 (1): NQ538_05275 [UWO11565.1]
GH112 (1): NQ538_12390 (GnpA) [UWO10048.1]
GH125 (1): NQ538_13430 [UWO10247.1]
GH130 (1): NQ538_15090 [UWO10552.1]
GH185 (1): NQ538_14550 [UWO10448.1]
GH190 (1): NQ538_08595 [UWO09344.1]
GHnc (1): NQ538_01630 [UWO10897.1]
GT1 (2): NQ538_00445 (fragment) [UWO10675.1]; NQ538_00440 (fragment) [UWO11999.1]
GT2 (6): NQ538_00455 [UWO10677.1]; NQ538_04565 (fragment) [UWO11426.1]; NQ538_00460 [UWO10678.1]; NQ538_04550 [UWO11423.1]; NQ538_05135 [UWO11539.1]; NQ538_11485 [UWO09886.1]
GT4 (3): NQ538_08205 [UWO09272.1]; NQ538_08210 [UWO09273.1]; NQ538_04570 [UWO11427.1]
GT5 (1): NQ538_10675 (GlgA) [UWO09735.1]
GT28 (2): NQ538_11570 [UWO09903.1]; NQ538_13800 [UWO10316.1]
GT35 (2): NQ538_15000 [UWO10534.1]; NQ538_00870 (GlgP) [UWO10755.1]
GT51 (1): NQ538_03345 [UWO11207.1]
GT119 (4): NQ538_05345 [UWO11578.1]; NQ538_10860 [UWO09771.1]; NQ538_07230 [UWO11922.1]; NQ538_06680 [UWO11819.1]
GTnc (2): NQ538_00465 [UWO10679.1]; NQ538_12720 [UWO10111.1]
PL8 (2): NQ538_02870 [UWO11120.1]; NQ538_14965 [UWO10527.1]
PL12 (1): NQ538_14950 [UWO10524.1]
CE4 (3): NQ538_13740 [UWO10304.1]; NQ538_04840 [UWO11480.1]; NQ538_02320 [UWO12008.1]
CE9 (2): NQ538_04475 (NagA) [UWO11409.1]; NQ538_00175 (NagA) [UWO10627.1]
CBM34+GH13 (1): NQ538_02675 [UWO11085.1]
CBM40+GH33 (1): NQ538_00205 [UWO10632.1]
CBM48+GH13 (3): NQ538_09005 (GlgB) [UWO09423.1]; NQ538_05795 [UWO11660.1]; NQ538_14685 (GlgB) [UWO10474.1]
CBM50 (2): NQ538_01735 [UWO10916.1]; NQ538_14195 [UWO10384.1]

The entry described above is Blautia hansenii DSM 20583.